Glycerophospholipid metabolism in Methylobacterium nodulans ORS 2060
Subsystem of EMBL GEMs Methylobacterium nodulans ORS 2060, a genome-scale metabolic model of Methylobacterium nodulans ORS 2060. It holds 166 reactions and 24 genes.
The model file names no subsystems; reactions are grouped by the subsystem or pathway that their identifiers have in BiGG, VMH, KEGG or MetaCyc, so a group may be only a fragment of its pathway.

- Dodecanoyl-ACP (n-C12:0ACP) + H+ + Phosphate => Acyl carrier protein + Dodecanoly-phosphate (n-C12:0) in the cytosol. Acyl-(acyl carrier protein):phosphate acyltransferase (C12:0), encoded by WP_015933379.1 or (WP_012333004.1 and WP_015933379.1).
- Dodecanoly-phosphate (n-C12:0) + Glycerol 3-phosphate => 1-dodecanoyl-sn-glycerol 3-phosphate + H+ + Phosphate in the cytosol. Acyl-phosphate:glycerol-3-phosphate acyltransferase (C12:0), encoded by WP_015929898.1.
- 1-dodecanoyl-sn-glycerol 3-phosphate + Dodecanoyl-ACP (n-C12:0ACP) => Acyl carrier protein + 1,2-didodecanoyl-sn-glycerol 3-phosphate in the cytosol. 1-tetradecanoyl-sn-glycerol 3-phosphate O-acyltransferase (n-C12:0) (EC 2.3.1.51), encoded by WP_015927993.1.
- CTP + H+ + 1,2-didodecanoyl-sn-glycerol 3-phosphate => CDP-1,2-didodecanoylglycerol + Diphosphate in the cytosol. CDP-diacylglycerol synthetase (n-C12:0) (EC 2.7.7.41), no gene assigned.
- CDP-1,2-didodecanoylglycerol + H2O => CMP + 2 H+ + 1,2-didodecanoyl-sn-glycerol 3-phosphate in the cytosol. CDP-Diacylglycerol pyrophostatase (n-C12:0) (EC 3.6.1.26), encoded by WP_050783581.1.
- H2O + 1,2-didodecanoyl-sn-glycerol 3-phosphate => 1,2-Diacyl-sn-glycerol (didodecanoyl, n-C12:0) + Phosphate in the cytosol. Phosphatidate phosphatase (n-C12:0), no gene assigned.
- 1,2-Diacyl-sn-glycerol (didodecanoyl, n-C12:0) + ATP => ADP + H+ + 1,2-didodecanoyl-sn-glycerol 3-phosphate in the cytosol. Diacylglycerol kinase (n-C12:0), encoded by WP_015931427.1.
- CDP-1,2-didodecanoylglycerol + Glycerol 3-phosphate => CMP + H+ + Phosphatidylglycerophosphate (didodecanoyl, n-C12:0) in the cytosol. Phosphatidylglycerol synthase (n-C12:0) (EC 2.7.8.5), encoded by WP_015931994.1 or WP_043748918.1.
- CDP-1,2-didodecanoylglycerol + L-Serine => CMP + H+ + Phosphatidylserine (didodecanoyl, n-C12:0) in the cytosol. Phosphatidylserine syntase (n-C12:0) (EC 2.7.8.8), no gene assigned.
- H+ + Phosphatidylserine (didodecanoyl, n-C12:0) => CO2 + Phosphatidylethanolamine (didodecanoyl, n-C12:0) in the cytosol. Phosphatidylserine decarboxylase (n-C12:0) (EC 4.1.1.65), encoded by WP_015928183.1 or WP_015931298.1.
- Dodecanoly-phosphate (n-C12:0) + H2O => Dodecanoate (n-C12:0) + 2 H+ + Phosphate in the cytosol. Acylphosphatase (C12:0), encoded by WP_015928571.1.
- 2-Acyl-sn-glycero-3-phosphoethanolamine (n-C12:0) + ATP + Dodecanoate (n-C12:0) => AMP + Phosphatidylethanolamine (didodecanoyl, n-C12:0) + Diphosphate in the cytosol. 2-acyl-glycerophospho-ethanolamine acyltransferase (n-C12:0), encoded by WP_015930941.1 or WP_015931018.1.
- 2-Acyl-sn-glycero-3-phosphoglycerol (n-C12:0) + ATP + Dodecanoate (n-C12:0) => AMP + Phosphatidylglycerol (didodecanoyl, n-C12:0) + Diphosphate in the cytosol. 2-acyl-glycerophospho-glycerol acyltransferase (n-C12:0), encoded by WP_015930941.1 or WP_015931018.1.
- H+ + Myristoyl-ACP (n-C14:0ACP) + Phosphate => Acyl carrier protein + Tetradecanoyl-phosphate (n-C14:0) in the cytosol. Acyl-(acyl carrier protein):phosphate acyltransferase (C14:0), encoded by WP_015933379.1 or (WP_012333004.1 and WP_015933379.1).
- Glycerol 3-phosphate + Tetradecanoyl-phosphate (n-C14:0) => 1-tetradecanoyl-sn-glycerol 3-phosphate + H+ + Phosphate in the cytosol. Acyl-phosphate:glycerol-3-phosphate acyltransferase (C14:0), encoded by WP_015929898.1.
- 1-tetradecanoyl-sn-glycerol 3-phosphate + Myristoyl-ACP (n-C14:0ACP) => Acyl carrier protein + 1,2-ditetradecanoyl-sn-glycerol 3-phosphate in the cytosol. 1-tetradecanoyl-sn-glycerol 3-phosphate O-acyltransferase (n-C14:0) (EC 2.3.1.51), encoded by WP_015927993.1.
- CTP + H+ + 1,2-ditetradecanoyl-sn-glycerol 3-phosphate => CDP-1,2-ditetradecanoylglycerol + Diphosphate in the cytosol. CDP-diacylglycerol synthetase (n-C14:0) (EC 2.7.7.41), no gene assigned.
- CDP-1,2-ditetradecanoylglycerol + H2O => CMP + 2 H+ + 1,2-ditetradecanoyl-sn-glycerol 3-phosphate in the cytosol. CDP-Diacylglycerol pyrophostatase (n-C14:0) (EC 3.6.1.26), encoded by WP_050783581.1.
- H2O + 1,2-ditetradecanoyl-sn-glycerol 3-phosphate => 1,2-Diacyl-sn-glycerol (ditetradecanoyl, n-C14:0) + Phosphate in the cytosol. Phosphatidate phosphatase (n-C14:0), no gene assigned.
- 1,2-Diacyl-sn-glycerol (ditetradecanoyl, n-C14:0) + ATP => ADP + H+ + 1,2-ditetradecanoyl-sn-glycerol 3-phosphate in the cytosol. Diacylglycerol kinase (n-C14:0), encoded by WP_015931427.1.
- CDP-1,2-ditetradecanoylglycerol + Glycerol 3-phosphate => CMP + H+ + Phosphatidylglycerophosphate (ditetradecanoyl, n-C14:0) in the cytosol. Phosphatidylglycerol synthase (n-C14:0), encoded by WP_015931994.1 or WP_043748918.1.
- CDP-1,2-ditetradecanoylglycerol + L-Serine => CMP + H+ + Phosphatidylserine (ditetradecanoyl, n-C14:0) in the cytosol. Phosphatidylserine syntase (n-C14:0), no gene assigned.
- H+ + Phosphatidylserine (ditetradecanoyl, n-C14:0) => CO2 + Phosphatidylethanolamine (ditetradecanoyl, n-C14:0) in the cytosol. Phosphatidylserine decarboxylase (n-C14:0), encoded by WP_015928183.1 or WP_015931298.1.
- H2O + Tetradecanoyl-phosphate (n-C14:0) => 2 H+ + Phosphate + Tetradecanoate (n-C14:0) in the cytosol. Acylphosphatase (C14:0), encoded by WP_015928571.1.
- 2-Acyl-sn-glycero-3-phosphoethanolamine (n-C14:0) + ATP + Tetradecanoate (n-C14:0) => AMP + Phosphatidylethanolamine (ditetradecanoyl, n-C14:0) + Diphosphate in the cytosol. 2-acyl-glycerophospho-ethanolamine acyltransferase (n-C14:0), encoded by WP_015930941.1 or WP_015931018.1.
- 2-Acyl-sn-glycero-3-phosphoglycerol (n-C14:0) + ATP + Tetradecanoate (n-C14:0) => AMP + Phosphatidylglycerol (ditetradecanoyl, n-C14:0) + Diphosphate in the cytosol. 2-acyl-glycerophospho-glycerol acyltransferase (n-C14:0), encoded by WP_015930941.1 or WP_015931018.1.
- H+ + Phosphate + Cis-tetradec-7-enoyl-[acyl-carrier protein] (n-C14:1) => Acyl carrier protein + Tetradecanoyl-phosphate (n-C14:1) in the cytosol. Acyl-(acyl carrier protein):phosphate acyltransferase (C14:1), encoded by WP_015933379.1 or (WP_012333004.1 and WP_015933379.1).
- Glycerol 3-phosphate + Tetradecanoyl-phosphate (n-C14:1) => 1-tetradec-7-enoyl-sn-glycerol 3-phosphate + H+ + Phosphate in the cytosol. Acyl-phosphate:glycerol-3-phosphate acyltransferase (C14:1), encoded by WP_015929898.1.
- 1-tetradec-7-enoyl-sn-glycerol 3-phosphate + Cis-tetradec-7-enoyl-[acyl-carrier protein] (n-C14:1) => Acyl carrier protein + 1,2-ditetradec-7-enoyl-sn-glycerol 3-phosphate in the cytosol. 1-tetradec-7-enoyl-sn-glycerol 3-phosphate O-acyltransferase (n-C14:1) (EC 2.3.1.51), encoded by WP_015927993.1.
- CTP + H+ + 1,2-ditetradec-7-enoyl-sn-glycerol 3-phosphate => CDP-1,2-ditetradec-7-enoylglycerol + Diphosphate in the cytosol. CDP-diacylglycerol synthetase (n-C14:1) (EC 2.7.7.41), no gene assigned.
- CDP-1,2-ditetradec-7-enoylglycerol + H2O => CMP + 2 H+ + 1,2-ditetradec-7-enoyl-sn-glycerol 3-phosphate in the cytosol. CDP-Diacylglycerol pyrophostatase (n-C14:1) (EC 3.6.1.26), encoded by WP_050783581.1.
- H2O + 1,2-ditetradec-7-enoyl-sn-glycerol 3-phosphate => 1,2-Diacyl-sn-glycerol (ditetradec-7-enoyl, n-C14:1) + Phosphate in the cytosol. Phosphatidate phosphatase (n-C14:1), no gene assigned.
- 1,2-Diacyl-sn-glycerol (ditetradec-7-enoyl, n-C14:1) + ATP => ADP + H+ + 1,2-ditetradec-7-enoyl-sn-glycerol 3-phosphate in the cytosol. Diacylglycerol kinase (n-C14:1), encoded by WP_015931427.1.
- CDP-1,2-ditetradec-7-enoylglycerol + Glycerol 3-phosphate => CMP + H+ + Phosphatidylglycerophosphate (ditetradec-7-enoyl, n-C14:1) in the cytosol. Phosphatidylglycerol synthase (n-C14:1), encoded by WP_015931994.1 or WP_043748918.1.
- CDP-1,2-ditetradec-7-enoylglycerol + L-Serine => CMP + H+ + Phosphatidylserine (ditetradec-7-enoyl, n-C14:1) in the cytosol. Phosphatidylserine syntase (n-C14:1), no gene assigned.
- H+ + Phosphatidylserine (ditetradec-7-enoyl, n-C14:1) => CO2 + Phosphatidylethanolamine (ditetradec-7-enoyl, n-C14:1) in the cytosol. Phosphatidylserine decarboxylase (n-C14:1), encoded by WP_015928183.1 or WP_015931298.1.
- H2O + Tetradecanoyl-phosphate (n-C14:1) => 2 H+ + Phosphate + Tetradecenoate (n-C14:1) in the cytosol. Acylphosphatase (C14:1), encoded by WP_015928571.1.
- 2-Acyl-sn-glycero-3-phosphoethanolamine (n-C14:1) + ATP + Tetradecenoate (n-C14:1) => AMP + Phosphatidylethanolamine (ditetradec-7-enoyl, n-C14:1) + Diphosphate in the cytosol. 2-acyl-glycerophospho-ethanolamine acyltransferase (n-C14:1), encoded by WP_015930941.1 or WP_015931018.1.
- 2-Acyl-sn-glycero-3-phosphoglycerol (n-C14:1) + ATP + Tetradecenoate (n-C14:1) => AMP + Phosphatidylglycerol (ditetradec-7-enoyl, n-C14:1) + Diphosphate in the cytosol. 2-acyl-glycerophospho-glycerol acyltransferase (n-C14:1), encoded by WP_015930941.1 or WP_015931018.1.
- H+ + Palmitoyl-ACP (n-C16:0ACP) + Phosphate => Acyl carrier protein + Hexadecanoyl-phosphate (n-C16:0) in the cytosol. Acyl-(acyl carrier protein):phosphate acyltransferase (C16:0), encoded by WP_015933379.1 or (WP_012333004.1 and WP_015933379.1).
- Glycerol 3-phosphate + Hexadecanoyl-phosphate (n-C16:0) => 1-hexadecanoyl-sn-glycerol 3-phosphate + H+ + Phosphate in the cytosol. Acyl-phosphate:glycerol-3-phosphate acyltransferase (C16:0), encoded by WP_015929898.1.
- 1-hexadecanoyl-sn-glycerol 3-phosphate + Palmitoyl-ACP (n-C16:0ACP) => Acyl carrier protein + 1,2-dihexadecanoyl-sn-glycerol 3-phosphate in the cytosol. 1-hexadecanoyl-sn-glycerol 3-phosphate O-acyltransferase (n-C16:0) (EC 2.3.1.51), encoded by WP_015927993.1.
- CTP + H+ + 1,2-dihexadecanoyl-sn-glycerol 3-phosphate => CDP-1,2-dihexadecanoylglycerol + Diphosphate in the cytosol. CDP-diacylglycerol synthetase (n-C16:0) (EC 2.7.7.41), no gene assigned.
- CDP-1,2-dihexadecanoylglycerol + H2O => CMP + 2 H+ + 1,2-dihexadecanoyl-sn-glycerol 3-phosphate in the cytosol. CDP-Diacylglycerol pyrophostatase (n-C16:0) (EC 3.6.1.26), encoded by WP_015930026.1 or WP_050783581.1.
- H2O + 1,2-dihexadecanoyl-sn-glycerol 3-phosphate => 1,2-Diacyl-sn-glycerol (dihexadecanoyl, n-C16:0) + Phosphate in the cytosol. Phosphatidate phosphatase (n-C16:0) (EC 3.1.3.4), no gene assigned.
- 1,2-Diacyl-sn-glycerol (dihexadecanoyl, n-C16:0) + ATP => ADP + H+ + 1,2-dihexadecanoyl-sn-glycerol 3-phosphate in the cytosol. Diacylglycerol kinase (n-C16:0) (EC 2.7.1.107), encoded by WP_015931427.1.
- CDP-1,2-dihexadecanoylglycerol + Glycerol 3-phosphate => CMP + H+ + Phosphatidylglycerophosphate (dihexadecanoyl, n-C16:0) in the cytosol. Phosphatidylglycerol synthase (n-C16:0) (EC 2.7.8.5), encoded by WP_015931994.1 or WP_043748918.1.
- CDP-1,2-dihexadecanoylglycerol + L-Serine => CMP + H+ + Phosphatidylserine (dihexadecanoyl, n-C16:0) in the cytosol. Phosphatidylserine syntase (n-C16:0) (EC 2.7.8.8), encoded by WP_015928184.1.
- H+ + Phosphatidylserine (dihexadecanoyl, n-C16:0) => CO2 + Phosphatidylethanolamine (dihexadecanoyl, n-C16:0) in the cytosol. Phosphatidylserine decarboxylase (n-C16:0) (EC 4.1.1.65), encoded by WP_015928183.1 or WP_015931298.1.
- H2O + Hexadecanoyl-phosphate (n-C16:0) => 2 H+ + Hexadecanoate (n-C16:0) + Phosphate in the cytosol. Acylphosphatase (C16:0), encoded by WP_015928571.1.
- 2-Acyl-sn-glycero-3-phosphoethanolamine (n-C16:0) + ATP + Hexadecanoate (n-C16:0) => AMP + Phosphatidylethanolamine (dihexadecanoyl, n-C16:0) + Diphosphate in the cytosol. 2-acyl-glycerophospho-ethanolamine acyltransferase (n-C16:0) (EC 2.3.1.40), encoded by WP_015930941.1 or WP_015931018.1.
- 2-Acyl-sn-glycero-3-phosphoglycerol (n-C16:0) + ATP + Hexadecanoate (n-C16:0) => AMP + Phosphatidylglycerol (dihexadecanoyl, n-C16:0) + Diphosphate in the cytosol. 2-acyl-glycerophospho-glycerol acyltransferase (n-C16:0), encoded by WP_015930941.1 or WP_015931018.1.
- H+ + Cis-hexadec-9-enoyl-[acyl-carrier protein] (n-C16:1) + Phosphate => Acyl carrier protein + Hexadecanoyl-phosphate (n-C16:1) in the cytosol. Acyl-(acyl carrier protein):phosphate acyltransferase (C16:1), encoded by WP_015933379.1 or (WP_012333004.1 and WP_015933379.1).
- Glycerol 3-phosphate + Hexadecanoyl-phosphate (n-C16:1) => 1-hexadec-9-enoyl-sn-glycerol 3-phosphate + H+ + Phosphate in the cytosol. Acyl-phosphate:glycerol-3-phosphate acyltransferase (C16:1), encoded by WP_015929898.1.
- 1-hexadec-9-enoyl-sn-glycerol 3-phosphate + Cis-hexadec-9-enoyl-[acyl-carrier protein] (n-C16:1) => Acyl carrier protein + 1,2-dihexadec-9-enoyl-sn-glycerol 3-phosphate in the cytosol. 1-hexadec-7-enoyl-sn-glycerol 3-phosphate O-acyltransferase (n-C16:1) (EC 2.3.1.51), encoded by WP_015927993.1.
- CTP + H+ + 1,2-dihexadec-9-enoyl-sn-glycerol 3-phosphate => CDP-1,2-dihexadec-9-enoylglycerol + Diphosphate in the cytosol. CDP-diacylglycerol synthetase (n-C16:1) (EC 2.7.7.41), no gene assigned.
- CDP-1,2-dihexadec-9-enoylglycerol + H2O => CMP + 2 H+ + 1,2-dihexadec-9-enoyl-sn-glycerol 3-phosphate in the cytosol. CDP-Diacylglycerol pyrophostatase (n-C16:1) (EC 3.6.1.26), encoded by WP_050783581.1.
- H2O + 1,2-dihexadec-9-enoyl-sn-glycerol 3-phosphate => 1,2-Diacyl-sn-glycerol (dihexadec-9-enoyl, n-C16:1) + Phosphate in the cytosol. Phosphatidate phosphatase (n-C16:1), no gene assigned.
- 1,2-Diacyl-sn-glycerol (dihexadec-9-enoyl, n-C16:1) + ATP => ADP + H+ + 1,2-dihexadec-9-enoyl-sn-glycerol 3-phosphate in the cytosol. Diacylglycerol kinase (n-C16:1), encoded by WP_015931427.1.
- CDP-1,2-dihexadec-9-enoylglycerol + Glycerol 3-phosphate => CMP + H+ + Phosphatidylglycerophosphate (dihexadec-9-enoyl, n-C16:1) in the cytosol. Phosphatidylglycerol synthase (n-C16:1) (EC 2.7.8.5), encoded by WP_015931994.1 or WP_043748918.1.
- CDP-1,2-dihexadec-9-enoylglycerol + L-Serine => CMP + H+ + Phosphatidylserine (dihexadec-9-enoyl, n-C16:1) in the cytosol. Phosphatidylserine syntase (n-C16:1) (EC 2.7.8.8), no gene assigned.
- H+ + Phosphatidylserine (dihexadec-9-enoyl, n-C16:1) => CO2 + Phosphatidylethanolamine (dihexadec-9enoyl, n-C16:1) in the cytosol. Phosphatidylserine decarboxylase (n-C16:1) (EC 4.1.1.65), encoded by WP_015928183.1 or WP_015931298.1.
- H2O + Hexadecanoyl-phosphate (n-C16:1) => 2 H+ + Hexadecenoate (n-C16:1) + Phosphate in the cytosol. Acylphosphatase (C16:1), encoded by WP_015928571.1.
- 2-Acyl-sn-glycero-3-phosphoethanolamine (n-C16:1) + ATP + Hexadecenoate (n-C16:1) => AMP + Phosphatidylethanolamine (dihexadec-9enoyl, n-C16:1) + Diphosphate in the cytosol. 2-acyl-glycerophospho-ethanolamine acyltransferase (n-C16:1), encoded by WP_015930941.1 or WP_015931018.1.
- 2-Acyl-sn-glycero-3-phosphoglycerol (n-C16:1) + ATP + Hexadecenoate (n-C16:1) => AMP + Phosphatidylglycerol (dihexadec-9-enoyl, n-C16:1) + Diphosphate in the cytosol. 2-acyl-glycerophospho-glycerol acyltransferase (n-C16:1), encoded by WP_015930941.1 or WP_015931018.1.
- H+ + Octadecanoyl-ACP (n-C18:0ACP) + Phosphate => Acyl carrier protein + Octadecanoyl-phosphate (n-C18:0) in the cytosol. Acyl-(acyl carrier protein):phosphate acyltransferase (C18:0), encoded by WP_015933379.1 or (WP_012333004.1 and WP_015933379.1).
- Glycerol 3-phosphate + Octadecanoyl-phosphate (n-C18:0) => 1-octadecanoyl-sn-glycerol 3-phosphate + H+ + Phosphate in the cytosol. Acyl-phosphate:glycerol-3-phosphate acyltransferase (C18:0), encoded by WP_015929898.1.
- 1-octadecanoyl-sn-glycerol 3-phosphate + Octadecanoyl-ACP (n-C18:0ACP) => Acyl carrier protein + 1,2-dioctadecanoyl-sn-glycerol 3-phosphate in the cytosol. 1-octadecanoyl-sn-glycerol 3-phosphate O-acyltransferase (n-C18:0) (EC 2.3.1.51), encoded by WP_015927993.1.
- CTP + H+ + 1,2-dioctadecanoyl-sn-glycerol 3-phosphate => CDP-1,2-dioctadecanoylglycerol + Diphosphate in the cytosol. CDP-diacylglycerol synthetase (n-C18:0) (EC 2.7.7.41), no gene assigned.
- CDP-1,2-dioctadecanoylglycerol + H2O => CMP + 2 H+ + 1,2-dioctadecanoyl-sn-glycerol 3-phosphate in the cytosol. CDP-Diacylglycerol pyrophostatase (n-C18:0) (EC 3.6.1.26), encoded by WP_050783581.1.
- H2O + 1,2-dioctadecanoyl-sn-glycerol 3-phosphate => 1,2-Diacyl-sn-glycerol (dioctadecanoyl, n-C18:0) + Phosphate in the cytosol. Phosphatidate phosphatase (n-C18:0), no gene assigned.
- 1,2-Diacyl-sn-glycerol (dioctadecanoyl, n-C18:0) + ATP => ADP + H+ + 1,2-dioctadecanoyl-sn-glycerol 3-phosphate in the cytosol. Diacylglycerol kinase (n-C18:0), encoded by WP_015931427.1.
- CDP-1,2-dioctadecanoylglycerol + Glycerol 3-phosphate => CMP + H+ + Phosphatidylglycerophosphate (dioctadecanoyl, n-C18:0) in the cytosol. Phosphatidylglycerol synthase (n-C18:0) (EC 2.7.8.5), encoded by WP_015931994.1 or WP_043748918.1.
- CDP-1,2-dioctadecanoylglycerol + L-Serine => CMP + H+ + Phosphatidylserine (dioctadecanoyl, n-C18:0) in the cytosol. Phosphatidylserine syntase (n-C18:0) (EC 2.7.8.8), encoded by WP_015928184.1.
- H+ + Phosphatidylserine (dioctadecanoyl, n-C18:0) => CO2 + Phosphatidylethanolamine (dioctadecanoyl, n-C18:0) in the cytosol. Phosphatidylserine decarboxylase (n-C18:0) (EC 4.1.1.65), encoded by WP_015928183.1 or WP_015931298.1.
- H2O + Octadecanoyl-phosphate (n-C18:0) => 2 H+ + Octadecanoate (n-C18:0) + Phosphate in the cytosol. Acylphosphatase (C18:0), encoded by WP_015928571.1.
- 2-Acyl-sn-glycero-3-phosphoethanolamine (n-C18:0) + ATP + Octadecanoate (n-C18:0) => AMP + Phosphatidylethanolamine (dioctadecanoyl, n-C18:0) + Diphosphate in the cytosol. 2-acyl-glycerophospho-ethanolamine acyltransferase (n-C18:0) (EC 2.3.1.40), encoded by WP_015930941.1 or WP_015931018.1.
- 2-Acyl-sn-glycero-3-phosphoglycerol (n-C18:0) + ATP + Octadecanoate (n-C18:0) => AMP + Phosphatidylglycerol (dioctadecanoyl, n-C18:0) + Diphosphate in the cytosol. 2-acyl-glycerophospho-glycerol acyltransferase (n-C18:0), encoded by WP_015930941.1 or WP_015931018.1.
- H+ + Cis-octadec-11-enoyl-[acyl-carrier protein] (n-C18:1) + Phosphate => Acyl carrier protein + Octadecanoyl-phosphate (n-C18:1) in the cytosol. Acyl-(acyl carrier protein):phosphate acyltransferase (C18:1), encoded by WP_015933379.1 or (WP_012333004.1 and WP_015933379.1).
- Glycerol 3-phosphate + Octadecanoyl-phosphate (n-C18:1) => 1-octadec-11-enoyl-sn-glycerol 3-phosphate + H+ + Phosphate in the cytosol. Acyl-phosphate:glycerol-3-phosphate acyltransferase (C18:1), encoded by WP_015929898.1.
- 1-octadec-11-enoyl-sn-glycerol 3-phosphate + Cis-octadec-11-enoyl-[acyl-carrier protein] (n-C18:1) => Acyl carrier protein + 1,2-dioctadec-11-enoyl-sn-glycerol 3-phosphate in the cytosol. 1-octadec-7-enoyl-sn-glycerol 3-phosphate O-acyltransferase (n-C18:1) (EC 2.3.1.51), encoded by WP_015927993.1.
- CTP + H+ + 1,2-dioctadec-11-enoyl-sn-glycerol 3-phosphate => CDP-1,2-dioctadec-11-enoylglycerol + Diphosphate in the cytosol. CDP-diacylglycerol synthetase (n-C18:1) (EC 2.7.7.41), no gene assigned.
- CDP-1,2-dioctadec-11-enoylglycerol + H2O => CMP + 2 H+ + 1,2-dioctadec-11-enoyl-sn-glycerol 3-phosphate in the cytosol. CDP-Diacylglycerol pyrophostatase (n-C18:1) (EC 3.6.1.26), encoded by WP_050783581.1.
- H2O + 1,2-dioctadec-11-enoyl-sn-glycerol 3-phosphate => 1,2-Diacyl-sn-glycerol (dioctadec-11-enoyl, n-C18:1) + Phosphate in the cytosol. Phosphatidate phosphatase (n-C18:1), no gene assigned.
- 1,2-Diacyl-sn-glycerol (dioctadec-11-enoyl, n-C18:1) + ATP => ADP + H+ + 1,2-dioctadec-11-enoyl-sn-glycerol 3-phosphate in the cytosol. Diacylglycerol kinase (n-C18:1), encoded by WP_015931427.1.
- CDP-1,2-dioctadec-11-enoylglycerol + Glycerol 3-phosphate => CMP + H+ + Phosphatidylglycerophosphate (dioctadec-11-enoyl, n-C18:1) in the cytosol. Phosphatidylglycerol synthase (n-C18:1) (EC 2.7.8.5), encoded by WP_015931994.1 or WP_043748918.1.
- CDP-1,2-dioctadec-11-enoylglycerol + L-Serine => CMP + H+ + Phosphatidylserine (dioctadec-11-enoyl, n-C18:1) in the cytosol. Phosphatidylserine syntase (n-C18:1) (EC 2.7.8.8), no gene assigned.
- H+ + Phosphatidylserine (dioctadec-11-enoyl, n-C18:1) => CO2 + Phosphatidylethanolamine (dioctadec-11-enoyl, n-C18:1) in the cytosol. Phosphatidylserine decarboxylase (n-C18:1) (EC 4.1.1.65), encoded by WP_015928183.1 or WP_015931298.1.
- H2O + Octadecanoyl-phosphate (n-C18:1) => 2 H+ + Octadecenoate (n-C18:1) + Phosphate in the cytosol. Acylphosphatase (C18:1), encoded by WP_015928571.1.
- 2-Acyl-sn-glycero-3-phosphoethanolamine (n-C18:1) + ATP + Octadecenoate (n-C18:1) => AMP + Phosphatidylethanolamine (dioctadec-11-enoyl, n-C18:1) + Diphosphate in the cytosol. 2-acyl-glycerophospho-ethanolamine acyltransferase (n-C18:1), encoded by WP_015930941.1 or WP_015931018.1.
- 2-Acyl-sn-glycero-3-phosphoglycerol (n-C18:1) + ATP + Octadecenoate (n-C18:1) => AMP + Phosphatidylglycerol (dioctadec-11-enoyl, n-C18:1) + Diphosphate in the cytosol. 2-acyl-glycerophospho-glycerol acyltransferase (n-C18:1), encoded by WP_015930941.1 or WP_015931018.1.
- Acetol + H+ + Nicotinamide adenine dinucleotide - reduced => (R)-Propane-1,2-diol + Nicotinamide adenine dinucleotide in the cytosol. Aldose reductase (acetol), encoded by WP_015932103.1.
- Sn-Glycero-3-phosphocholine + H2O => Choline + Glycerol 3-phosphate + H+ in the cytosol. Glycerophosphodiester phosphodiesterase (Glycerophosphocholine) (EC 3.1.4.46), encoded by WP_083786276.1.
- Glycerol 3-phosphate + Nicotinamide adenine dinucleotide <=> Dihydroxyacetone phosphate + H+ + Nicotinamide adenine dinucleotide - reduced in the cytosol. Glycerol-3-phosphate dehydrogenase (NAD) (EC 1.1.1.94), encoded by WP_015930971.1.
- Sn-Glycero-3-phosphocholine + H2O => Choline + Glycerol 3-phosphate + H+ in the periplasm. Glycerophosphodiester phosphodiesterase (Glycerophosphocholine) (EC 3.1.4.46), no gene assigned.
- Glycerophosphoserine + H2O => Glycerol 3-phosphate + H+ + L-Serine in the cytosol. Glycerophosphodiester phosphodiesterase (Glycerophosphoserine) (EC 3.1.4.46), encoded by WP_083786276.1.
- Sn-Glycero-3-phospho-1-inositol + H2O => Glycerol 3-phosphate + H+ + Myo-Inositol in the cytosol. Glycerophosphodiester phosphodiesterase (Glycerophosphoinositol) (EC 3.1.4.44), encoded by WP_083786276.1.
- 2-Acyl-sn-glycero-3-phosphoethanolamine (n-C12:0) + H2O => Dodecanoate (n-C12:0) + Sn-Glycero-3-phosphoethanolamine + H+ in the cytosol. Lysophospholipase L2 (2-acylglycerophosphoethanolamine, n-C12:0), encoded by WP_015928410.1.
- Sn-Glycero-3-phosphoethanolamine + H2O => Ethanolamine + Glycerol 3-phosphate + H+ in the cytosol. Glycerophosphodiester phosphodiesterase (Glycerophosphoethanolamine) (EC 3.1.4.46), encoded by WP_015933754.1 or WP_083786276.1.
- 2-Acyl-sn-glycero-3-phosphoethanolamine (n-C14:0) + H2O => Sn-Glycero-3-phosphoethanolamine + H+ + Tetradecanoate (n-C14:0) in the cytosol. Lysophospholipase L2 (2-acylglycerophosphoethanolamine, n-C14:0), encoded by WP_015928410.1.
- 2-Acyl-sn-glycero-3-phosphoethanolamine (n-C14:1) + H2O => Sn-Glycero-3-phosphoethanolamine + H+ + Tetradecenoate (n-C14:1) in the cytosol. Lysophospholipase L2 (2-acylglycerophosphoethanolamine, n-C14:1), encoded by WP_015928410.1.
- 2-Acyl-sn-glycero-3-phosphoethanolamine (n-C16:0) + H2O => Sn-Glycero-3-phosphoethanolamine + H+ + Hexadecanoate (n-C16:0) in the cytosol. Lysophospholipase L2 (2-acylglycerophosphoethanolamine, n-C16:0) (EC 3.1.1.5), encoded by WP_015928410.1 or WP_015933755.1.
- 2-Acyl-sn-glycero-3-phosphoethanolamine (n-C16:1) + H2O => Sn-Glycero-3-phosphoethanolamine + H+ + Hexadecenoate (n-C16:1) in the cytosol. Lysophospholipase L2 (2-acylglycerophosphoethanolamine, n-C16:1), encoded by WP_015928410.1.
- 2-Acyl-sn-glycero-3-phosphoethanolamine (n-C18:0) + H2O => Sn-Glycero-3-phosphoethanolamine + H+ + Octadecanoate (n-C18:0) in the cytosol. Lysophospholipase L2 (2-acylglycerophosphoethanolamine, n-C18:0) (EC 3.1.1.5), encoded by WP_015928410.1 or WP_015933755.1.
- 2-Acyl-sn-glycero-3-phosphoethanolamine (n-C18:1) + H2O => Sn-Glycero-3-phosphoethanolamine + H+ + Octadecenoate (n-C18:1) in the cytosol. Lysophospholipase L2 (2-acylglycerophosphoethanolamine, n-C18:1), encoded by WP_015928410.1.
- 2-Acyl-sn-glycero-3-phosphoglycerol (n-C12:0) + H2O => Dodecanoate (n-C12:0) + Glycerophosphoglycerol + H+ in the cytosol. Lysophospholipase L2 (2-acylglycerophosphoglycerol, n-C12:0), encoded by WP_015928410.1.
- Glycerophosphoglycerol + H2O => Glycerol + Glycerol 3-phosphate + H+ in the cytosol. Glycerophosphodiester phosphodiesterase (Glycerophosphoglycerol) (EC 3.1.4.46), encoded by WP_083786276.1.
- 2-Acyl-sn-glycero-3-phosphoglycerol (n-C14:0) + H2O => Glycerophosphoglycerol + H+ + Tetradecanoate (n-C14:0) in the cytosol. Lysophospholipase L2 (2-acylglycerophosphoglycerol, n-C14:0), encoded by WP_015928410.1.
- 2-Acyl-sn-glycero-3-phosphoglycerol (n-C14:1) + H2O => Glycerophosphoglycerol + H+ + Tetradecenoate (n-C14:1) in the cytosol. Lysophospholipase L2 (2-acylglycerophosphoglycerol, n-C14:1), encoded by WP_015928410.1.
- 2-Acyl-sn-glycero-3-phosphoglycerol (n-C16:0) + H2O => Glycerophosphoglycerol + H+ + Hexadecanoate (n-C16:0) in the cytosol. Lysophospholipase L2 (2-acylglycerophosphoglycerol, n-C16:0), encoded by WP_015928410.1.
- 2-Acyl-sn-glycero-3-phosphoglycerol (n-C16:1) + H2O => Glycerophosphoglycerol + H+ + Hexadecenoate (n-C16:1) in the cytosol. Lysophospholipase L2 (2-acylglycerophosphoglycerol, n-C16:1), encoded by WP_015928410.1.
- 2-Acyl-sn-glycero-3-phosphoglycerol (n-C18:0) + H2O => Glycerophosphoglycerol + H+ + Octadecanoate (n-C18:0) in the cytosol. Lysophospholipase L2 (2-acylglycerophosphoglycerol, n-C18:0), encoded by WP_015928410.1.
- 2-Acyl-sn-glycero-3-phosphoglycerol (n-C18:1) + H2O => Glycerophosphoglycerol + H+ + Octadecenoate (n-C18:1) in the cytosol. Lysophospholipase L2 (2-acylglycerophosphoglycerol, n-C18:1), encoded by WP_015928410.1.
- H2O + Phosphatidylglycerophosphate (didodecanoyl, n-C12:0) => Phosphatidylglycerol (didodecanoyl, n-C12:0) + Phosphate in the periplasm. Phosphatidylglycerol phosphate phosphatase (periplasm, n-C14:0) (EC 3.1.3.27), no gene assigned.
- 2 Phosphatidylglycerol (didodecanoyl, n-C12:0) <=> Cardiolipin (tetradodecanoyl, n-C12:0) + Glycerol in the periplasm. Cardiolipin synthase (periplasmic, n-C12:0), encoded by WP_015927247.1 or WP_015928036.1.
- Cardiolipin (tetradodecanoyl, n-C12:0) + H2O => H+ + 1,2-didodecanoyl-sn-glycerol 3-phosphate + Phosphatidylglycerol (didodecanoyl, n-C12:0) in the periplasm. Cardiolipin hydrolase (periplasm, n-C12:0), no gene assigned.
- H2O + 1,2-didodecanoyl-sn-glycerol 3-phosphate => 1-dodecanoyl-sn-glycerol 3-phosphate + Dodecanoate (n-C12:0) + H+ in the periplasm. Phospholipase A2 (phosphatidate, n-C12:0) (periplasm) (EC 3.1.1.4), no gene assigned.
- 1-dodecanoyl-sn-glycerol 3-phosphate + H2O => Dodecanoate (n-C12:0) + Glycerol 3-phosphate + H+ in the periplasm. Lysophospholipase L1 (2-acylglycerophosphotidate, n-C12:0) (periplasm) (EC 3.1.1.5), encoded by WP_085984972.1.
- H2O + Phosphatidylglycerol (didodecanoyl, n-C12:0) => 2-Acyl-sn-glycero-3-phosphoglycerol (n-C12:0) + Dodecanoate (n-C12:0) + H+ in the periplasm. Phospholipase A1 (phosphatidylglycerol, n-C12:0) (periplasm), no gene assigned.
- 2 Phosphatidylglycerol (ditetradecanoyl, n-C14:0) <=> Cardiolipin (tetratetradecanoyl, n-C14:0) + Glycerol in the periplasm. Cardiolipin synthase (periplasmic, n-C14:0), encoded by WP_015927247.1 or WP_015928036.1.
- Cardiolipin (tetratetradecanoyl, n-C14:0) + H2O => H+ + 1,2-ditetradecanoyl-sn-glycerol 3-phosphate + Phosphatidylglycerol (ditetradecanoyl, n-C14:0) in the periplasm. Cardiolipin hydrolase (periplasm, n-C14:0), no gene assigned.
- H2O + 1,2-ditetradecanoyl-sn-glycerol 3-phosphate => 1-tetradecanoyl-sn-glycerol 3-phosphate + H+ + Tetradecanoate (n-C14:0) in the periplasm. Phospholipase A2 (phosphatidate, n-C14:0) (periplasm) (EC 3.1.1.4), no gene assigned.
- 1-tetradecanoyl-sn-glycerol 3-phosphate + H2O => Glycerol 3-phosphate + H+ + Tetradecanoate (n-C14:0) in the periplasm. Lysophospholipase L1 (2-acylglycerophosphotidate, n-C14:0) (periplasm) (EC 3.1.1.5), encoded by WP_085984972.1.
- H2O + Phosphatidylglycerol (ditetradecanoyl, n-C14:0) => 2-Acyl-sn-glycero-3-phosphoglycerol (n-C14:0) + H+ + Tetradecanoate (n-C14:0) in the periplasm. Phospholipase A1 (phosphatidylglycerol, n-C14:0) (periplasm), no gene assigned.
- 2 Phosphatidylglycerol (ditetradec-7-enoyl, n-C14:1) <=> Cardiolipin (tetratetradec-7-enoyl, n-C14:1) + Glycerol in the periplasm. Cardiolipin synthase (periplasmic, n-C14:1), encoded by WP_015927247.1 or WP_015928036.1.
- Cardiolipin (tetratetradec-7-enoyl, n-C14:1) + H2O => H+ + 1,2-ditetradec-7-enoyl-sn-glycerol 3-phosphate + Phosphatidylglycerol (ditetradec-7-enoyl, n-C14:1) in the periplasm. Cardiolipin hydrolase (periplasm, n-C14:1), no gene assigned.
- H2O + 1,2-ditetradec-7-enoyl-sn-glycerol 3-phosphate => 1-tetradec-7-enoyl-sn-glycerol 3-phosphate + H+ + Tetradecenoate (n-C14:1) in the periplasm. Phospholipase A2 (phosphatidate, n-C14:1) (periplasm) (EC 3.1.1.4), no gene assigned.
- 1-tetradec-7-enoyl-sn-glycerol 3-phosphate + H2O => Glycerol 3-phosphate + H+ + Tetradecenoate (n-C14:1) in the periplasm. Lysophospholipase L1 (2-acylglycerophosphotidate, n-C14:1) (periplasm) (EC 3.1.1.5), encoded by WP_085984972.1.
- H2O + Phosphatidylglycerol (ditetradec-7-enoyl, n-C14:1) => 2-Acyl-sn-glycero-3-phosphoglycerol (n-C14:1) + H+ + Tetradecenoate (n-C14:1) in the periplasm. Phospholipase A1 (phosphatidylglycerol, n-C14:1) (periplasm), no gene assigned.
- 2 Phosphatidylglycerol (dihexadecanoyl, n-C16:0) <=> Cardiolipin (tetrahexadecanoyl, n-C16:0) + Glycerol in the periplasm. Cardiolipin synthase (periplasmic, n-C16:0), encoded by WP_015927247.1 or WP_015928036.1.
- Cardiolipin (tetrahexadecanoyl, n-C16:0) + H2O => H+ + 1,2-dihexadecanoyl-sn-glycerol 3-phosphate + Phosphatidylglycerol (dihexadecanoyl, n-C16:0) in the periplasm. Cardiolipin hydrolase (periplasm, n-C16:0), no gene assigned.
- H2O + 1,2-dihexadecanoyl-sn-glycerol 3-phosphate => 1-hexadecanoyl-sn-glycerol 3-phosphate + H+ + Hexadecanoate (n-C16:0) in the periplasm. Phospholipase A2 (phosphatidate, n-C16:0) (periplasm) (EC 3.1.1.4), no gene assigned.
- 1-hexadecanoyl-sn-glycerol 3-phosphate + H2O => Glycerol 3-phosphate + H+ + Hexadecanoate (n-C16:0) in the periplasm. Lysophospholipase L1 (2-acylglycerophosphotidate, n-C16:0) (periplasm) (EC 3.1.1.5), encoded by WP_085984972.1.
- H2O + Phosphatidylglycerol (dihexadecanoyl, n-C16:0) => 2-Acyl-sn-glycero-3-phosphoglycerol (n-C16:0) + H+ + Hexadecanoate (n-C16:0) in the periplasm. Phospholipase A1 (phosphatidylglycerol, n-C16:0) (periplasm), no gene assigned.
- H2O + Phosphatidylglycerol (dihexadecanoyl, n-C16:0) => 1-Acyl-sn-glycero-3-phosphoglycerol (n-C16:0) + H+ + Hexadecanoate (n-C16:0) in the periplasm. Phospholipase A2 (phosphatidylglycerol, n-C16:0) (periplasm), no gene assigned.
- 1-Acyl-sn-glycero-3-phosphoglycerol (n-C16:0) + H2O => Glycerophosphoglycerol + H+ + Hexadecanoate (n-C16:0) in the periplasm. Lysophospholipase L1 (2-acylglycerophosphoglycerol, n-C16:0) (periplasm), encoded by WP_085984972.1.
- 2 Phosphatidylglycerol (dihexadec-9-enoyl, n-C16:1) <=> Cardiolipin (tetrahexadec-9-enoyl, n-C16:1) + Glycerol in the periplasm. Cardiolipin synthase (periplasmic, n-C16:1), encoded by WP_015927247.1 or WP_015928036.1.
- Cardiolipin (tetrahexadec-9-enoyl, n-C16:1) + H2O => H+ + 1,2-dihexadec-9-enoyl-sn-glycerol 3-phosphate + Phosphatidylglycerol (dihexadec-9-enoyl, n-C16:1) in the periplasm. Cardiolipin hydrolase (periplasm, n-C16:1), no gene assigned.
- H2O + 1,2-dihexadec-9-enoyl-sn-glycerol 3-phosphate => 1-hexadec-9-enoyl-sn-glycerol 3-phosphate + H+ + Hexadecenoate (n-C16:1) in the periplasm. Phospholipase A2 (phosphatidate, n-C16:1) (periplasm), no gene assigned.
- 1-hexadec-9-enoyl-sn-glycerol 3-phosphate + H2O => Glycerol 3-phosphate + H+ + Hexadecenoate (n-C16:1) in the periplasm. Lysophospholipase L1 (2-acylglycerophosphotidate, n-C16:1) (periplasm), encoded by WP_085984972.1.
- H2O + Phosphatidylglycerol (dihexadec-9-enoyl, n-C16:1) => 2-Acyl-sn-glycero-3-phosphoglycerol (n-C16:1) + H+ + Hexadecenoate (n-C16:1) in the periplasm. Phospholipase A1 (phosphatidylglycerol, n-C16:1) (periplasm), no gene assigned.
- 2 Phosphatidylglycerol (dioctadecanoyl, n-C18:0) <=> Cardiolipin (tetraoctadecanoyl, n-C18:0) + Glycerol in the periplasm. Cardiolipin synthase (periplasmic, n-C18:0), encoded by WP_015927247.1 or WP_015928036.1.
- Cardiolipin (tetraoctadecanoyl, n-C18:0) + H2O => H+ + 1,2-dioctadecanoyl-sn-glycerol 3-phosphate + Phosphatidylglycerol (dioctadecanoyl, n-C18:0) in the periplasm. Cardiolipin hydrolase (periplasm, n-C18:0), no gene assigned.
- H2O + 1,2-dioctadecanoyl-sn-glycerol 3-phosphate => 1-octadecanoyl-sn-glycerol 3-phosphate + H+ + Octadecanoate (n-C18:0) in the periplasm. Phospholipase A2 (phosphatidate, n-C18:0) (periplasm) (EC 3.1.1.4), no gene assigned.
- 1-octadecanoyl-sn-glycerol 3-phosphate + H2O => Glycerol 3-phosphate + H+ + Octadecanoate (n-C18:0) in the periplasm. Lysophospholipase L1 (2-acylglycerophosphotidate, n-C18:0) (periplasm) (EC 3.1.1.5), encoded by WP_085984972.1.
- H2O + Phosphatidylglycerol (dioctadecanoyl, n-C18:0) => 2-Acyl-sn-glycero-3-phosphoglycerol (n-C18:0) + H+ + Octadecanoate (n-C18:0) in the periplasm. Phospholipase A1 (phosphatidylglycerol, n-C18:0) (periplasm), no gene assigned.
- 2 Phosphatidylglycerol (dioctadec-11-enoyl, n-C18:1) <=> Cardiolipin (tetraoctadec-11-enoyl, n-C18:1) + Glycerol in the periplasm. Cardiolipin synthase (periplasmic, n-C18:1), encoded by WP_015927247.1 or WP_015928036.1.
- Cardiolipin (tetraoctadec-11-enoyl, n-C18:1) + H2O => H+ + 1,2-dioctadec-11-enoyl-sn-glycerol 3-phosphate + Phosphatidylglycerol (dioctadec-11-enoyl, n-C18:1) in the periplasm. Cardiolipin hydrolase (periplasm, n-C18:1), no gene assigned.
- H2O + 1,2-dioctadec-11-enoyl-sn-glycerol 3-phosphate => 1-octadec-11-enoyl-sn-glycerol 3-phosphate + H+ + Octadecenoate (n-C18:1) in the periplasm. Phospholipase A2 (phosphatidate, n-C18:1) (periplasm), no gene assigned.
- 1-octadec-11-enoyl-sn-glycerol 3-phosphate + H2O => Glycerol 3-phosphate + H+ + Octadecenoate (n-C18:1) in the periplasm. Lysophospholipase L1 (2-acylglycerophosphotidate, n-C18:1) (periplasm), encoded by WP_085984972.1.
- H2O + Phosphatidylglycerol (dioctadec-11-enoyl, n-C18:1) => 2-Acyl-sn-glycero-3-phosphoglycerol (n-C18:1) + H+ + Octadecenoate (n-C18:1) in the periplasm. Phospholipase A1 (phosphatidylglycerol, n-C18:1) (periplasm), no gene assigned.
- H2O + Phosphatidylglycerophosphate (ditetradecanoyl, n-C14:0) => Phosphatidylglycerol (ditetradecanoyl, n-C14:0) + Phosphate in the periplasm. Phosphatidylglycerol phosphate phosphatase (periplasm, n-C14:0), no gene assigned.
- H2O + Phosphatidylglycerophosphate (ditetradec-7-enoyl, n-C14:1) => Phosphatidylglycerol (ditetradec-7-enoyl, n-C14:1) + Phosphate in the periplasm. Phosphatidylglycerol phosphate phosphatase (periplasm, n-C14:1), no gene assigned.
- H2O + Phosphatidylglycerophosphate (dihexadecanoyl, n-C16:0) => Phosphatidylglycerol (dihexadecanoyl, n-C16:0) + Phosphate in the periplasm. Phosphatidylglycerol phosphate phosphatase (periplasm, n-C16:0) (EC 3.1.3.27), no gene assigned.
- H2O + Phosphatidylglycerophosphate (dihexadec-9-enoyl, n-C16:1) => Phosphatidylglycerol (dihexadec-9-enoyl, n-C16:1) + Phosphate in the periplasm. Phosphatidylglycerol phosphate phosphatase (periplasm, n-C16:1) (EC 3.1.3.27), no gene assigned.
- H2O + Phosphatidylglycerophosphate (dioctadecanoyl, n-C18:0) => Phosphatidylglycerol (dioctadecanoyl, n-C18:0) + Phosphate in the periplasm. Phosphatidylglycerol phosphate phosphatase (periplasm, n-C18:0) (EC 3.1.3.27), no gene assigned.
- H2O + Phosphatidylglycerophosphate (dioctadec-11-enoyl, n-C18:1) => Phosphatidylglycerol (dioctadec-11-enoyl, n-C18:1) + Phosphate in the periplasm. Phosphatidylglycerol phosphate phosphatase (periplasm, n-C18:1) (EC 3.1.3.27), no gene assigned.
- H2O + Phosphatidylethanolamine (didodecanoyl, n-C12:0) => 2-Acyl-sn-glycero-3-phosphoethanolamine (n-C12:0) + Dodecanoate (n-C12:0) + H+ in the periplasm. Phospholipase A1 (phosphatidylethanolamine, n-C12:0) (periplasm), no gene assigned.
- H2O + Phosphatidylethanolamine (ditetradecanoyl, n-C14:0) => 2-Acyl-sn-glycero-3-phosphoethanolamine (n-C14:0) + H+ + Tetradecanoate (n-C14:0) in the periplasm. Phospholipase A1 (phosphatidylethanolamine, n-C14:0) (periplasm), no gene assigned.
- H2O + Phosphatidylethanolamine (ditetradec-7-enoyl, n-C14:1) => 2-Acyl-sn-glycero-3-phosphoethanolamine (n-C14:1) + H+ + Tetradecenoate (n-C14:1) in the periplasm. Phospholipase A1 (phosphatidylethanolamine, n-C14:1) (periplasm), no gene assigned.
- H2O + Phosphatidylethanolamine (dihexadec-9enoyl, n-C16:1) => 2-Acyl-sn-glycero-3-phosphoethanolamine (n-C16:1) + H+ + Hexadecenoate (n-C16:1) in the periplasm. Phospholipase A1 (phosphatidylethanolamine, n-C16:1) (periplasm), no gene assigned.
- H2O + Phosphatidylethanolamine (dioctadec-11-enoyl, n-C18:1) => 2-Acyl-sn-glycero-3-phosphoethanolamine (n-C18:1) + H+ + Octadecenoate (n-C18:1) in the periplasm. Phospholipase A1 (phosphatidylethanolamine, n-C18:1) (periplasm), no gene assigned.
- H2O + Phosphatidylethanolamine (dihexadecanoyl, n-C16:0) => 1-Acyl-sn-glycero-3-phosphoethanolamine (n-C16:0) + H+ + Hexadecanoate (n-C16:0) in the periplasm. Phospholipase A2 (phosphatidylethanolamine, n-C16:0) (periplasm), no gene assigned.
- 1-Acyl-sn-glycero-3-phosphoethanolamine (n-C16:0) + H2O => Sn-Glycero-3-phosphoethanolamine + H+ + Hexadecanoate (n-C16:0) in the periplasm. Lysophospholipase L1 (2-acylglycerophosphoethanolamine, n-C16:0) (periplasm), encoded by WP_085984972.1.
- H2O + Phosphatidylethanolamine (dioctadecanoyl, n-C18:0) => 1-Acyl-sn-glycero-3-phosphoethanolamine (n-C18:0) + H+ + Octadecanoate (n-C18:0) in the periplasm. Phospholipase A2 (phosphatidylethanolamine, n-C18:0) (periplasm), no gene assigned.
- 1-Acyl-sn-glycero-3-phosphoethanolamine (n-C18:0) + H2O => Sn-Glycero-3-phosphoethanolamine + H+ + Octadecanoate (n-C18:0) in the periplasm. Lysophospholipase L1 (2-acylglycerophosphoethanolamine, n-C18:0) (periplasm), encoded by WP_085984972.1.

Genes: WP_015930941.1, WP_015931018.1, WP_015933379.1, WP_012333004.1, WP_015927993.1, WP_015932103.1, WP_015929898.1, WP_015928571.1, WP_050783581.1, WP_015930026.1, WP_015927247.1, WP_015928036.1, WP_015931427.1, WP_015930971.1, WP_083786276.1, WP_015933754.1, WP_085984972.1, WP_015928410.1, WP_015933755.1, WP_015931994.1, WP_043748918.1, WP_015928183.1, WP_015931298.1, WP_015928184.1